FoF1-type ATP synthase in Denitrificimonas caeni CE14

Genome GCF_027498055.1 (Gammaproteobacteria); 9 of 12 orthologous groups present.

- AtpA, FoF1-type ATP synthase, alpha subunit (COG0056; EC 7.1.2.2): O6P33_RS02085 (WP_269818602.1, 514 aa), O6P33_RS10995 (WP_269817821.1, 525 aa)
  ATP + H2O + 4 H(+)(in) = ADP + phosphate + 5 H(+)(out)
- AtpD, FoF1-type ATP synthase, beta subunit (COG0055; EC 7.1.2.2): O6P33_RS02095 (WP_269818604.1, 458 aa), O6P33_RS11030 (WP_269817828.1, 487 aa)
  ATP + H2O + 4 H(+)(in) = ADP + phosphate + 5 H(+)(out)
- AtpG, FoF1-type ATP synthase, gamma subunit (COG0224; EC 7.1.2.2): O6P33_RS02090 (WP_269818603.1, 289 aa), O6P33_RS10990 (WP_269817820.1, 289 aa)
  ATP + H2O + 4 H(+)(in) = ADP + phosphate + 5 H(+)(out)
- AtpH, FoF1-type ATP synthase, delta subunit (COG0712; EC 7.1.2.2): O6P33_RS02080 (WP_269818601.1, 178 aa)
  ATP + H2O + 4 H(+)(in) = ADP + phosphate + 5 H(+)(out)
- AtpC, FoF1-type ATP synthase, epsilon subunit (COG0355; EC 7.1.2.2): O6P33_RS02100 (WP_269818605.1, 141 aa), O6P33_RS11025 (WP_269817827.1, 136 aa)
  ATP + H2O + 4 H(+)(in) = ADP + phosphate + 5 H(+)(out)
- AtpB, FoF1-type ATP synthase, membrane subunit a (COG0356; EC 7.1.2.2): O6P33_RS02065 (WP_269818598.1, 270 aa), O6P33_RS11010 (WP_269817824.1, 230 aa)
  ATP + H2O + 4 H(+)(in) = ADP + phosphate + 5 H(+)(out)
- AtpF, FoF1-type ATP synthase, membrane subunit b or b' (COG0711; EC 7.1.2.2): O6P33_RS02075 (WP_269818600.1, 156 aa), O6P33_RS11000 (WP_269817822.1, 256 aa)
  ATP + H2O + 4 H(+)(in) = ADP + phosphate + 5 H(+)(out)
- AtpE, FoF1-type ATP synthase, membrane subunit c/Archaeal/vacuolar-type H+-ATPase, subunit K (COG0636; EC 7.1.2.2): O6P33_RS02070 (WP_269818599.1, 79 aa), O6P33_RS11005 (WP_269817823.1, 92 aa)
  ATP + H2O + 4 H(+)(in) = ADP + phosphate + 5 H(+)(out)
- AtpI, FoF1-type ATP synthase accessory protein AtpI (COG3312; EC 7.1.2.2): O6P33_RS02060 (WP_269818597.1, 143 aa)
  ATP + H2O + 4 H(+)(in) = ADP + phosphate + 5 H(+)(out)
Not found in this genome: AtpZ (COG5336), Atp1 (COG5756), AtpR (COG5757)
